A KEGG organism pathway
Organism: Gilliamella apis (Prokaryotes > Bacteria > other Gammaproteobacteria > Gilliamella)
Projected from a reference pathway through KEGG orthologs, so not all of it need apply to this organism.

Reaction sequence 1
1) D-Fructose 6-phosphate => D-Glucosamine 6-phosphate. L-Glutamine + D-Fructose 6-phosphate <=> L-Glutamate + D-Glucosamine 6-phosphate (R00768, EC 2.6.1.16). Catalysed by glutamine---fructose-6-phosphate transaminase (isomerizing): glmS (RAM11_04405).
2) D-Glucosamine 6-phosphate <=> alpha-D-Glucosamine 1-phosphate. alpha-D-Glucosamine 1-phosphate <=> D-Glucosamine 6-phosphate (R02060, EC 5.4.2.10). Catalysed by phosphoglucosamine mutase: glmM (RAM11_00695).
3) alpha-D-Glucosamine 1-phosphate => N-Acetyl-alpha-D-glucosamine 1-phosphate. Acetyl-CoA + alpha-D-Glucosamine 1-phosphate <=> CoA + N-Acetyl-alpha-D-glucosamine 1-phosphate (R05332, EC 2.3.1.157). Catalysed by bifunctional UDP-N-acetylglucosamine pyrophosphorylase / glucosamine-1-phosphate N-acetyltransferase: glmU (RAM11_04410).
4) N-Acetyl-alpha-D-glucosamine 1-phosphate => UDP-N-acetyl-alpha-D-glucosamine. UTP + N-Acetyl-alpha-D-glucosamine 1-phosphate <=> Diphosphate + UDP-N-acetyl-alpha-D-glucosamine (R00416, EC 2.7.7.23). Catalysed by bifunctional UDP-N-acetylglucosamine pyrophosphorylase / glucosamine-1-phosphate N-acetyltransferase: glmU.
5) UDP-N-acetyl-alpha-D-glucosamine => UDP-N-acetyl-3-(1-carboxyvinyl)-D-glucosamine. Phosphoenolpyruvate + UDP-N-acetyl-alpha-D-glucosamine <=> UDP-N-acetyl-3-(1-carboxyvinyl)-D-glucosamine + Orthophosphate (R00660, EC 2.5.1.7). Catalysed by UDP-N-acetylglucosamine 1-carboxyvinyltransferase: murA (RAM11_11765).
6) UDP-N-acetyl-3-(1-carboxyvinyl)-D-glucosamine => UDP-N-acetylmuramate. UDP-N-acetylmuramate + NAD+ <=> UDP-N-acetyl-3-(1-carboxyvinyl)-D-glucosamine + NADH + H+ (R03191, EC 1.3.1.98). Catalysed by UDP-N-acetylmuramate dehydrogenase: murB (RAM11_04995). Alternatively: UDP-N-acetylmuramate + NADP+ <=> UDP-N-acetyl-3-(1-carboxyvinyl)-D-glucosamine + NADPH + H+ (R03192, EC 1.3.1.98). Catalysed by UDP-N-acetylmuramate dehydrogenase: murB.

Reaction sequence 2
1) alpha-D-Glucose => alpha-D-Glucose 6-phosphate. ATP + alpha-D-Glucose <=> ADP + alpha-D-Glucose 6-phosphate (R01786, EC 2.7.1.2). Catalysed by glucokinase: RAM11_08910.
2) alpha-D-Glucose 6-phosphate <=> D-Glucose 1-phosphate. D-Glucose 1-phosphate <=> alpha-D-Glucose 6-phosphate (R00959, EC 5.4.2.2). Catalysed by phosphoglucomutase: pgm (RAM11_05790).
3) D-Glucose 1-phosphate <=> UDP-glucose. UTP + D-Glucose 1-phosphate <=> Diphosphate + UDP-glucose (R00289, EC 2.7.7.9). Catalysed by UTP--glucose-1-phosphate uridylyltransferase: galU (RAM11_02530).

Further reactions
- 1,6-Anhydro-N-acetyl-beta-muramate => N-Acetylmuramic acid 6-phosphate. ATP + 1,6-Anhydro-N-acetyl-beta-muramate + H2O <=> ADP + N-Acetylmuramic acid 6-phosphate (R12755, EC 2.7.1.170). Catalysed by anhydro-N-acetylmuramic acid kinase: RAM11_01165.
- D-Fructose 6-phosphate <=> D-Mannose 6-phosphate. D-Mannose 6-phosphate <=> D-Fructose 6-phosphate (R00772, EC 5.3.1.8). Catalysed by mannose-6-phosphate isomerase: manA (RAM11_08760).
- alpha-D-Galactose 1-phosphate <=> UDP-alpha-D-galactose. UDP-glucose + alpha-D-Galactose 1-phosphate <=> D-Glucose 1-phosphate + UDP-alpha-D-galactose (R00955, EC 2.7.7.12). Catalysed by UDPglucose--hexose-1-phosphate uridylyltransferase: galT (RAM11_03780).
- UDP-glucose <=> UDP-alpha-D-galactose (R00291, EC 5.1.3.2). Catalysed by UDP-glucose 4-epimerase: galE (RAM11_03785).
- D-Glucosamine 6-phosphate => D-Fructose 6-phosphate. D-Glucosamine 6-phosphate + H2O <=> D-Fructose 6-phosphate + Ammonia (R00765, EC 3.5.99.6). Catalysed by glucosamine-6-phosphate deaminase: nagB (RAM11_01775).
- N-Acetyl-D-glucosamine 6-phosphate => D-Glucosamine 6-phosphate. N-Acetyl-D-glucosamine 6-phosphate + H2O <=> D-Glucosamine 6-phosphate + Acetate (R02059, EC 3.5.1.25). Catalysed by N-acetylglucosamine-6-phosphate deacetylase: nagA (RAM11_01770).
- N-Acetyl-D-glucosamine => N-Acetyl-D-glucosamine 6-phosphate. Protein N(pi)-phospho-L-histidine + N-Acetyl-D-glucosamine <=> Protein histidine + N-Acetyl-D-glucosamine 6-phosphate (R05199, EC 2.7.1.193). Catalysed by sugar PTS system EIIA component: crr (RAM11_02455); N-acetylglucosamine PTS system EIICBA or EIICB component: nagE (RAM11_01780).
- Chitobiose => N-Acetyl-D-glucosamine. Chitobiose + H2O <=> 2 N-Acetyl-D-glucosamine (R00022, EC 3.2.1.52). Catalysed by beta-N-acetylhexosaminidase: nagZ (RAM11_09355); hexosaminidase: RAM11_08735.
- N-Acetylmuramic acid 6-phosphate <=> N-Acetyl-D-glucosamine 6-phosphate. (R)-Lactate + N-Acetyl-D-glucosamine 6-phosphate <=> N-Acetylmuramic acid 6-phosphate + H2O (R08555, EC 4.2.1.126). Catalysed by N-acetylmuramic acid 6-phosphate etherase: murQ (RAM11_03380).
- N-Acetylmuramate => N-Acetylmuramic acid 6-phosphate. N-Acetylmuramate + Protein N(pi)-phospho-L-histidine <=> N-Acetylmuramic acid 6-phosphate + Protein histidine (R08559, EC 2.7.1.192). Catalysed by sugar PTS system EIIA component: crr.
- alpha-D-Glucose 6-phosphate <=> beta-D-Fructose 6-phosphate (R02740, EC 5.3.1.9). Catalysed by glucose-6-phosphate isomerase: pgi (RAM11_02450).
- alpha-D-Glucose 6-phosphate <=> D-Fructose 6-phosphate (R13199, EC 5.3.1.9). Catalysed by glucose-6-phosphate isomerase: pgi.
- D-Mannose => D-Mannose 6-phosphate. Protein N(pi)-phospho-L-histidine + D-Mannose <=> Protein histidine + D-Mannose 6-phosphate (R02630, EC 2.7.1.191). Catalysed by mannose PTS system EIIA component: RAM11_00910, RAM11_01750, RAM11_06345; mannose PTS system EIIAB component: RAM11_03375; mannose PTS system EIIC component: RAM11_00925, RAM11_03370, RAM11_06335, RAM11_08785; mannose PTS system EIID component: RAM11_00920, RAM11_03365, RAM11_06330.
- D-Fructose => D-Fructose 6-phosphate. ATP + D-Fructose <=> ADP + D-Fructose 6-phosphate (R00760, EC 2.7.1.4). Catalysed by fructokinase: RAM11_01620, RAM11_01975, RAM11_07045.
- D-Glucose => alpha-D-Glucose 6-phosphate. Protein N(pi)-phospho-L-histidine + D-Glucose <=> Protein histidine + alpha-D-Glucose 6-phosphate (R02738, EC 2.7.1.199). Catalysed by sugar PTS system EIIA component: crr; maltose/glucose PTS system EIICB component: RAM11_02150.

The pathway described above: Amino sugar and nucleotide sugar metabolism - Gilliamella apis
KEGG pathway gaq00520
Class: Metabolism > Glycan biosynthesis and metabolism

Modules complete in this genome
- UDP-Glc biosynthesis, Glc => UDP-Glc (M00549)
- UDP-GlcNAc biosynthesis, prokaryotes, Fru-6P => UDP-GlcNAc (M00909)
- UDP-MurNAc biosynthesis, Fru-6P => UDP-MurNAc (M00995)
